# RNA polymerase - Paracoccus stylophorae
KEGG pathway pstl03020
Organism: Paracoccus stylophorae (Prokaryotes > Bacteria > Alphaproteobacteria > Paracoccus)
Genes are placed on KEGG's reference pathway by orthology. The organism may not use every step.
Class: Genetic Information Processing > Transcription

## Genes
rpoB (JHW45_15220): DNA-directed RNA polymerase subunit beta [K03043; EC 2.7.7.6]
rpoC (JHW45_15215): DNA-directed RNA polymerase subunit beta' [K03046; EC 2.7.7.6]
JHW45_07920: DNA-directed RNA polymerase subunit alpha [K03040; EC 2.7.7.6]
JHW45_13570: DNA-directed RNA polymerase subunit omega [K03060; EC 2.7.7.6]
